# alpha-Linolenic acid metabolism - Thermothelomyces thermophilus
KEGG pathway mtm00592
Organism: Thermothelomyces thermophilus (Eukaryotes > Fungi > Ascomycetes > Sordariomycetes)
Derived from the reference map by orthology, which does not show that the pathway is active here.
Class: Metabolism > Lipid metabolism

[Reactions]
  3-Oxo-OPC8-CoA => OPC6-CoA. OPC6-CoA + Acetyl-CoA <=> CoA + 3-Oxo-OPC8-CoA (R07891, EC 2.3.1.16). Catalysed by acetyl-CoA acyltransferase 1: MYCTH_2307188, MYCTH_111331, MYCTH_108115.
  3-Oxo-OPC6-CoA => OPC4-CoA. OPC4-CoA + Acetyl-CoA <=> CoA + 3-Oxo-OPC6-CoA (R07895, EC 2.3.1.16). Catalysed by acetyl-CoA acyltransferase 1: MYCTH_2307188, MYCTH_111331, MYCTH_108115.
  3-Oxo-OPC4-CoA => (+)-7-Isojasmonic acid CoA. (+)-7-Isojasmonic acid CoA + Acetyl-CoA <=> CoA + 3-Oxo-OPC4-CoA (R07899, EC 2.3.1.16). Catalysed by acetyl-CoA acyltransferase 1: MYCTH_2307188, MYCTH_111331, MYCTH_108115.
  Phosphatidylcholine => (9Z,12Z,15Z)-Octadecatrienoic acid. Phosphatidylcholine + H2O <=> 1-Acyl-sn-glycero-3-phosphocholine + (9Z,12Z,15Z)-Octadecatrienoic acid (R07859, EC 3.1.1.4). Catalysed by TAG lipase / steryl ester hydrolase / phospholipase A2 / LPA acyltransferase: MYCTH_2308988; cytosolic phospholipase A2: MYCTH_2299007.
